# Cell division > cell cycle organisation > sister chromatid separation > spindle assembly checkpoint machinery > checkpoint protein (TANMEI)

Organism: Zea mays
Source: MapMan bin assignment (MapMan store resource 537)

Genes assigned to this bin (1):
- LOC100281713 (uncharacterized LOC100281713)

Identifier: 13.2.5.5.7
Parent bin: Cell division > cell cycle organisation > sister chromatid separation > spindle assembly checkpoint machinery
